Tyrosine metabolism - Catalinimonas niigatensis
KEGG pathway cnq00350
Organism: Catalinimonas niigatensis (Prokaryotes > Bacteria > Bacteroidota > Catalinimonas)
Derived from the reference map by orthology, which does not show that the pathway is active here.
Only part of this genome's gene assignments is listed here.
Class: Metabolism > Amino acid metabolism

Reactions
  L-Tyrosine <=> 3-(4-Hydroxyphenyl)pyruvate. L-Tyrosine + 2-Oxoglutarate <=> 3-(4-Hydroxyphenyl)pyruvate + L-Glutamate (R00734, EC 2.6.1.1). Catalysed by aspartate aminotransferase: PZB72_14865.
  3-(4-Hydroxyphenyl)pyruvate => Homogentisate. 3-(4-Hydroxyphenyl)pyruvate + Oxygen <=> Homogentisate + CO2 (R02521, EC 1.13.11.27). Catalysed by 4-hydroxyphenylpyruvate dioxygenase: hppD (PZB72_14385).
  4-Fumarylacetoacetate => Acetoacetate + Fumarate. Acetoacetate + Fumarate <=> 4-Fumarylacetoacetate + H2O (R01364, EC 3.7.1.2). Catalysed by fumarylacetoacetase: fahA (PZB72_14430).
  Tyramine => 4-Hydroxyphenylacetaldehyde. Tyramine + H2O + Oxygen <=> 4-Hydroxyphenylacetaldehyde + Ammonia + Hydrogen peroxide (R02382, EC 1.4.3.21). Catalysed by primary-amine oxidase: PZB72_12810.
  Dopamine => 3,4-Dihydroxyphenylacetaldehyde. Dopamine + H2O + Oxygen <=> 3,4-Dihydroxyphenylacetaldehyde + Ammonia + Hydrogen peroxide (R04300, EC 1.4.3.21). Catalysed by primary-amine oxidase: PZB72_12810.
